# Bacterial secretion system - Corynebacterium singulare
KEGG pathway csx03070
Organism: Corynebacterium singulare (Prokaryotes > Bacteria > Actinomycetota > Corynebacterium)
Genes are placed on KEGG's reference pathway by orthology. The organism may not use every step.
Class: Environmental Information Processing > Membrane transport

## Genes
* secD (CSING_07735): protein-export membrane protein, SecD/SecF family [K03072]
* secF (CSING_07730): protein translocase subunit secF [K03074]
* secE (CSING_02050): preprotein translocase, SecE subunit [K03073]
* CSING_06660: protein translocase, SecG subunit [K03075]
* secY (CSING_02425): protein translocase subunit secY/sec61 alpha [K03076]
* CSING_07740: protein translocase subunit yajC [K03210]
* yidC (CSING_13245): preprotein translocase subunit YidC [K03217]
* CSING_12640: membrane protein insertase, YidC/Oxa1 family, C-terminal domain [K03217]
* secA1 (CSING_03785): preprotein translocase, SecA subunit [K03070; EC 7.4.2.8]
* secA2 (CSING_07165): protein translocase subunit secA [K03070; EC 7.4.2.8]
* ftsY (CSING_08675): signal recognition particle-docking protein FtsY [K03110]
* ffh (CSING_08630): signal recognition particle subunit FFH/SRP54 (srp54) [K03106; EC 3.6.5.4]
* CSING_06975: twin arginine-targeting protein translocase, TatA/E family [K03116]
* tatB (CSING_05515): Sec-independent protein secretion pathway component [K03117]
* tatC (CSING_06980): twin arginine targeting protein translocase subunit TatC [K03118]
